Glycine cleavage in Echinicola vietnamensis DSM 17526

Genome GCF_000325705.1 (Bacteroidota); 5 of 5 orthologous groups present.

- GcvP1, Glycine cleavage system protein P (pyridoxal-binding), N-terminal domain (COG0403; EC 1.4.4.2): ECHVI_RS03605 (WP_015264586.1, 966 aa)
  N(6)-[(R)-lipoyl]-L-lysyl-[glycine-cleavage complex H protein] + glycine + H(+) = N(6)-[(R)-S(8)-aminomethyldihydrolipoyl]-L-lysyl-[glycine-cleavage complex H protein] + CO2
- GcvP2, Glycine cleavage system protein P (pyridoxal-binding), C-terminal domain (COG1003; EC 1.4.4.2): ECHVI_RS03605 (WP_015264586.1, 966 aa)
  N(6)-[(R)-lipoyl]-L-lysyl-[glycine-cleavage complex H protein] + glycine + H(+) = N(6)-[(R)-S(8)-aminomethyldihydrolipoyl]-L-lysyl-[glycine-cleavage complex H protein] + CO2
- GcvT, Glycine cleavage system protein T (aminomethyltransferase) (COG0404; EC 2.1.2.10): ECHVI_RS00450 (WP_015263956.1, 364 aa)
  N(6)-[(R)-S(8)-aminomethyldihydrolipoyl]-L-lysyl-[protein] + (6S)-5,6,7,8-tetrahydrofolate = N(6)-[(R)-dihydrolipoyl]-L-lysyl-[protein] + (6R)-5,10-methylene-5,6,7,8-tetrahydrofolate + NH4(+)
- GcvH, Glycine cleavage system protein H (lipoate-binding) (COG0509): ECHVI_RS19855 (WP_015267826.1, 125 aa)
- Lpd, Dihydrolipoyl dehydrogenase (COG1249; EC 1.8.1.4): ECHVI_RS03495 (WP_015264565.1, 458 aa), ECHVI_RS03730 (WP_041738296.1, 466 aa), ECHVI_RS20180 (WP_015267882.1, 447 aa), ECHVI_RS21830 (WP_015268181.1, 647 aa), ECHVI_RS22450 (WP_015268303.1, 465 aa)
  N(6)-[(R)-dihydrolipoyl]-L-lysyl-[protein] + NAD(+) = N(6)-[(R)-lipoyl]-L-lysyl-[protein] + NADH + H(+)
